A KEGG organism pathway
Organism: Oncorhynchus gorbuscha (pink salmon) (Eukaryotes > Animals > Fishes > other Teleostei)
Projected from a reference pathway through KEGG orthologs, so not all of it need apply to this organism.

## Reaction sequence 1 (genes listed for only part of it)
Step 1: L-Methionine => S-Adenosyl-L-methionine. Reaction R00177. No gene is listed for this step.
Step 2: S-Adenosyl-L-methionine => S-Adenosylmethioninamine. Reaction R00178. No gene is listed for this step.
Step 3: S-Adenosylmethioninamine => 5'-Methylthioadenosine. S-Adenosylmethioninamine + Putrescine <=> 5'-Methylthioadenosine + Spermidine (R01920, EC 2.5.1.16). Catalysed by spermidine synthase: srm (124031967).
Step 4: 5'-Methylthioadenosine => 5-Methylthio-D-ribose. Reaction R01401. No gene is listed for this step.
Step 5: 5-Methylthio-D-ribose => S-Methyl-5-thio-D-ribose 1-phosphate. Reaction R04143. No gene is listed for this step.
* Alternative to steps 4-5: 5'-Methylthioadenosine => S-Methyl-5-thio-D-ribose 1-phosphate. 5'-Methylthioadenosine + Orthophosphate <=> Adenine + S-Methyl-5-thio-D-ribose 1-phosphate (R01402, EC 2.4.2.28). Catalysed by 5'-methylthioadenosine phosphorylase: mtap (124019042); purine-nucleoside/S-methyl-5'-thioadenosine phosphorylase / adenosine deaminase: lacc1 (124044067).
Step 6: S-Methyl-5-thio-D-ribose 1-phosphate <=> S-Methyl-5-thio-D-ribulose 1-phosphate (R04420, EC 5.3.1.23). Catalysed by methylthioribose-1-phosphate isomerase: 124018577, mri1 (124018590).
Step 7: S-Methyl-5-thio-D-ribulose 1-phosphate => 2,3-Diketo-5-methylthiopentyl-1-phosphate. S-Methyl-5-thio-D-ribulose 1-phosphate <=> 2,3-Diketo-5-methylthiopentyl-1-phosphate + H2O (R07392, EC 4.2.1.109). Catalysed by methylthioribulose-1-phosphate dehydratase: 124033073.
Step 8: 2,3-Diketo-5-methylthiopentyl-1-phosphate => 2-Hydroxy-3-keto-5-methylthiopentenyl-1-phosphate. Reaction R07393. No gene is listed for this step.
Step 9: 2-Hydroxy-3-keto-5-methylthiopentenyl-1-phosphate => 1,2-Dihydroxy-5-(methylthio)pent-1-en-3-one. Reaction R07394. No gene is listed for this step.
* Alternative to steps 8-9: 2,3-Diketo-5-methylthiopentyl-1-phosphate => 1,2-Dihydroxy-5-(methylthio)pent-1-en-3-one. 2,3-Diketo-5-methylthiopentyl-1-phosphate + H2O <=> 1,2-Dihydroxy-5-(methylthio)pent-1-en-3-one + Orthophosphate (R07395, EC 3.1.3.77). Catalysed by enolase-phosphatase E1: 123999189.
Step 10: 1,2-Dihydroxy-5-(methylthio)pent-1-en-3-one => 4-Methylthio-2-oxobutanoic acid. 1,2-Dihydroxy-5-(methylthio)pent-1-en-3-one + Oxygen <=> 4-Methylthio-2-oxobutanoic acid + Formate (R07364, EC 1.13.11.54). Catalysed by 1,2-dihydroxy-3-keto-5-methylthiopentene dioxygenase: adi1 (124046338).
Step 11: 4-Methylthio-2-oxobutanoic acid => L-Methionine. 4-Methylthio-2-oxobutanoic acid + L-Glutamate <=> L-Methionine + 2-Oxoglutarate (R07396, EC 2.6.1.5). Catalysed by tyrosine aminotransferase: tat (124037769).

## Reaction sequence 2
Step 1: L-Serine + L-Homocysteine => L-Cystathionine. L-Serine + L-Homocysteine <=> L-Cystathionine + H2O (R01290, EC 4.2.1.22). Catalysed by cystathionine beta-synthase: cbsa (124011286).
Step 2: L-Cystathionine <=> L-Cysteine. L-Cystathionine + H2O <=> L-Cysteine + Ammonia + 2-Oxobutanoate (R01001, EC 4.4.1.1). Catalysed by cystathionine gamma-lyase: 123997161.

## Reaction sequence 3 (genes listed for only part of it)
Step 1: L-Methionine => S-Adenosyl-L-methionine. Reaction R00177. No gene is listed for this step.
Step 2: S-Adenosyl-L-methionine => S-Adenosyl-L-homocysteine. S-Adenosyl-L-methionine + DNA cytosine <=> S-Adenosyl-L-homocysteine + 5-Methylcytosine in DNA (R04858, EC 2.1.1.37). Catalysed by DNA (cytosine-5)-methyltransferase 1: 123999168, dnmt1 (124015506); DNA (cytosine-5)-methyltransferase 3: 123990447, 124002163, 124046687.
Step 3: S-Adenosyl-L-homocysteine => L-Homocysteine. S-Adenosyl-L-homocysteine + H2O <=> Adenosine + L-Homocysteine (R00192, EC 3.13.2.1). Catalysed by adenosylhomocysteinase: 123992714, 123994664, 124003344, 124008072, 124013744, 124031314, 124032370, 124035801, 124045477.
Step 4: L-Serine + L-Homocysteine => L-Cystathionine. Reaction R01290 (cbsa), as in step 1 of reaction sequence 2.

## Further reactions
* L-Cystathionine => L-Homocysteine. L-Cystathionine + H2O <=> L-Homocysteine + Ammonia + Pyruvate (R01286, EC 4.4.1.13). Catalysed by kynurenine---oxoglutarate transaminase / cysteine-S-conjugate beta-lyase / glutamine---phenylpyruvate transaminase: kyat1 (123989357), 123996553.
* 4-Methylthio-2-oxobutanoic acid => L-Methionine. L-Methionine + H2O + Oxygen <=> 4-Methylthio-2-oxobutanoic acid + Ammonia + Hydrogen peroxide (R00648, EC 1.4.3.2). Catalysed by L-amino-acid oxidase: 123993959, 124004792.
* S-Adenosyl-L-methionine => S-Adenosyl-L-homocysteine. S-Adenosyl-L-methionine + Glycine <=> S-Adenosyl-L-homocysteine + Sarcosine (R00367, EC 2.1.1.20). Catalysed by glycine N-methyltransferase: gnmt (124035938).
* S-Adenosylmethioninamine => 5'-Methylthioadenosine. S-Adenosylmethioninamine + Spermidine <=> 5'-Methylthioadenosine + Spermine (R02869, EC 2.5.1.22). Catalysed by spermine synthase: sms (124006947), 124007539.
* 1,2-Dihydroxy-5-(methylthio)pent-1-en-3-one => 3-(Methylthio)propanoate. 1,2-Dihydroxy-5-(methylthio)pent-1-en-3-one + Oxygen <=> 3-(Methylthio)propanoate + Formate + CO (R07363, EC 1.13.11.53). Catalysed by 1,2-dihydroxy-3-keto-5-methylthiopentene dioxygenase: adi1.
* L-Homocysteine => L-Methionine. S-Methyl-L-methionine + L-Homocysteine <=> 2 L-Methionine (R11063, EC 2.1.1.10). Catalysed by homocysteine S-methyltransferase: zgc:172121 (123996060).
* 2-Oxobutanoate <=> (S)-2-Aminobutanoate. (S)-2-Aminobutanoate + 2-Oxoglutarate <=> 2-Oxobutanoate + L-Glutamate (R10991, EC 2.6.1.42). Catalysed by branched-chain amino acid aminotransferase: 123994607, 124000147, 124015857.
* (S)-2-Aminobutanoate => gamma-L-Glutamyl-L-2-aminobutyrate. ATP + L-Glutamate + (S)-2-Aminobutanoate <=> ADP + Orthophosphate + gamma-L-Glutamyl-L-2-aminobutyrate (R10993, EC 6.3.2.2). Catalysed by glutamate---cysteine ligase catalytic subunit: 124038409, gclc (124040355); glutamate---cysteine ligase regulatory subunit: 123996522, 124037761.
* gamma-L-Glutamyl-L-2-aminobutyrate => Ophthalmate. ATP + gamma-L-Glutamyl-L-2-aminobutyrate + Glycine <=> ADP + Orthophosphate + Ophthalmate (R10994, EC 6.3.2.3). Catalysed by glutathione synthase: 124022049.
* 2-Oxobutanoate <=> (S)-2-Aminobutanoate. L-Alanine + 2-Oxobutanoate <=> Pyruvate + (S)-2-Aminobutanoate (R10992, EC 2.6.1.44). Catalysed by alanine-glyoxylate transaminase / (R)-3-amino-2-methylpropionate-pyruvate transaminase: agxt2 (123999388).
* L-Cysteine <=> Pyruvate. L-Cysteine + H2O <=> Hydrogen sulfide + Pyruvate + Ammonia (R00782, EC 4.4.1.1, 4.4.1.13). Catalysed by kynurenine---oxoglutarate transaminase / cysteine-S-conjugate beta-lyase / glutamine---phenylpyruvate transaminase: kyat1, 123996553; cystathionine gamma-lyase: 123997161.
* L-Cysteine => 3-Sulfino-L-alanine. L-Cysteine + Oxygen <=> 3-Sulfino-L-alanine (R00893, EC 1.13.11.20). Catalysed by cysteine dioxygenase: 124034637, 124035974.
* 3-Sulfino-L-alanine => 3-Sulfinylpyruvate. 3-Sulfino-L-alanine + 2-Oxoglutarate <=> 3-Sulfinylpyruvate + L-Glutamate (R02619, EC 2.6.1.1). Catalysed by aspartate aminotransferase, cytoplasmic: 124018279, got1l1 (124035212), 124038390, 124040336; aspartate aminotransferase, mitochondrial: 124000728, 124033711, 124035692, got2a (124036989).
* L-Cysteine <=> Mercaptopyruvate. L-Cysteine + 2-Oxoglutarate <=> Mercaptopyruvate + L-Glutamate (R00895, EC 2.6.1.3). Catalysed by cysteine transaminase: zgc:110843 (123994145), cisd1 (124039394), 124048075.
* Mercaptopyruvate => 3-Mercaptolactate. 3-Mercaptolactate + NAD+ <=> Mercaptopyruvate + NADH + H+ (R03104, EC 1.1.1.27). Catalysed by L-lactate dehydrogenase: 124004174, ldhbb (124004551), 124013953, 124019214, 124032685, ldha (124040976).
* Mercaptopyruvate => Pyruvate. Mercaptopyruvate + Thioredoxin <=> Hydrogen sulfide + Pyruvate + Thioredoxin disulfide (R03105, EC 2.8.1.2). Catalysed by thiosulfate/3-mercaptopyruvate sulfurtransferase: 123999613, 123999714, 124002786, 124002787.
* L-Cysteine <=> Mercaptopyruvate. L-Cysteine + 2-Oxoglutarate <=> Mercaptopyruvate + Glutamate (R00896, EC 2.6.1.1). Catalysed by aspartate aminotransferase, cytoplasmic: 124018279, got1l1, 124038390, 124040336; aspartate aminotransferase, mitochondrial: 124000728, 124033711, 124035692, got2a.
* L-Cysteate <=> 3-Sulfopyruvate. L-Cysteate + 2-Oxoglutarate <=> 3-Sulfopyruvate + L-Glutamate (R02433, EC 2.6.1.1). Catalysed by aspartate aminotransferase, cytoplasmic: 124018279, got1l1, 124038390, 124040336; aspartate aminotransferase, mitochondrial: 124000728, 124033711, 124035692, got2a.
* L-Cystine => Thiocysteine. L-Cystine + H2O <=> Pyruvate + Ammonia + Thiocysteine (R02408, EC 4.4.1.1, 4.4.1.13). Catalysed by kynurenine---oxoglutarate transaminase / cysteine-S-conjugate beta-lyase / glutamine---phenylpyruvate transaminase: kyat1, 123996553; cystathionine gamma-lyase: 123997161.
* L-Serine => Dehydroalanine. L-Serine <=> Dehydroalanine + H2O (R00590, EC 4.3.1.17). Catalysed by L-serine/L-threonine ammonia-lyase: sdsl (124001466), 124036316, 124036318.
* O-Phospho-L-serine <=> 3-Phosphonooxypyruvate. O-Phospho-L-serine + 2-Oxoglutarate <=> 3-Phosphonooxypyruvate + L-Glutamate (R04173, EC 2.6.1.52). Catalysed by phosphoserine aminotransferase: psat1 (124036681).
* (2R)-3-Sulfolactate <=> 3-Sulfopyruvate. (2R)-3-Sulfolactate + NAD+ <=> 3-Sulfopyruvate + NADH + H+ (R07136, EC 1.1.1.37). Catalysed by malate dehydrogenase: 124003582, 124016101, 124020086; malate dehydrogenase: 124000515, 124011263.

This pathway is Cysteine and methionine metabolism - Oncorhynchus gorbuscha (pink salmon).
KEGG pathway ogo00270
Class: Metabolism > Amino acid metabolism

## Modules complete in this genome
* Methionine salvage pathway (M00034)
* Cysteine biosynthesis, homocysteine + serine => cysteine (M00338)
